# Pentose phosphate pathway - Celeribacter ethanolicus
KEGG pathway ceh00030
Organism: Celeribacter ethanolicus (Prokaryotes > Bacteria > Alphaproteobacteria > Celeribacter)
Projected from a reference pathway through KEGG orthologs, so not all of it need apply to this organism.
Class: Metabolism > Carbohydrate metabolism

## Pentose phosphate pathway (Pentose phosphate cycle) (module M00004, complete in this genome)
1. beta-D-Glucose 6-phosphate => D-Glucono-1,5-lactone 6-phosphate. beta-D-Glucose 6-phosphate + NADP+ <=> D-Glucono-1,5-lactone 6-phosphate + NADPH + H+ (R02736, EC 1.1.1.363, 1.1.1.49). Catalysed by glucose-6-phosphate 1-dehydrogenase: zwf (CEW89_03350). Alternatively: beta-D-Glucose 6-phosphate + NAD+ <=> D-Glucono-1,5-lactone 6-phosphate + NADH + H+ (R10907, EC 1.1.1.363). Catalysed by glucose-6-phosphate 1-dehydrogenase: zwf.
2. D-Glucono-1,5-lactone 6-phosphate => 6-Phospho-D-gluconate. D-Glucono-1,5-lactone 6-phosphate + H2O <=> 6-Phospho-D-gluconate (R02035, EC 3.1.1.31). Catalysed by 6-phosphogluconolactonase: pgl (CEW89_03355).
3. 6-Phospho-D-gluconate => D-Ribulose 5-phosphate. 6-Phospho-D-gluconate + NADP+ <=> D-Ribulose 5-phosphate + CO2 + NADPH + H+ (R01528, EC 1.1.1.44). Catalysed by 6-phosphogluconate dehydrogenase: CEW89_18305. Alternatively: 6-Phospho-D-gluconate + NAD+ <=> D-Ribulose 5-phosphate + CO2 + NADH + H+ (R10221, EC 1.1.1.343). Catalysed by 6-phosphogluconate dehydrogenase: CEW89_18305.
4. D-Ribulose 5-phosphate <=> D-Xylulose 5-phosphate (R01529, EC 5.1.3.1). Catalysed by ribulose-phosphate 3-epimerase: CEW89_16320.
5. From the product of step 3: D-Ribulose 5-phosphate <=> D-Ribose 5-phosphate. D-Ribose 5-phosphate <=> D-Ribulose 5-phosphate (R01056, EC 5.3.1.6). Catalysed by ribose 5-phosphate isomerase A: CEW89_07915; ribose 5-phosphate isomerase B: rpiB (CEW89_07970).
6. D-Ribose 5-phosphate + D-Xylulose 5-phosphate <=> Sedoheptulose 7-phosphate + D-Glyceraldehyde 3-phosphate. Sedoheptulose 7-phosphate + D-Glyceraldehyde 3-phosphate <=> D-Ribose 5-phosphate + D-Xylulose 5-phosphate (R01641, EC 2.2.1.1). Catalysed by transketolase: tkt (CEW89_07040).
7. Sedoheptulose 7-phosphate + D-Glyceraldehyde 3-phosphate <=> D-Erythrose 4-phosphate + D-Fructose 6-phosphate (R08575, EC 2.2.1.2). Catalysed by transaldolase: fsa (CEW89_17400).
8. D-Erythrose 4-phosphate + D-Xylulose 5-phosphate <=> D-Fructose 6-phosphate + D-Glyceraldehyde 3-phosphate. D-Fructose 6-phosphate + D-Glyceraldehyde 3-phosphate <=> D-Erythrose 4-phosphate + D-Xylulose 5-phosphate (R01067, EC 2.2.1.1). Catalysed by transketolase: tkt.
9. D-Fructose 6-phosphate <=> alpha-D-Glucose 6-phosphate. alpha-D-Glucose 6-phosphate <=> D-Fructose 6-phosphate (R13199, EC 5.3.1.9). Catalysed by glucose-6-phosphate isomerase: CEW89_03360.
10. alpha-D-Glucose 6-phosphate <=> beta-D-Glucose 6-phosphate (R02739, EC 5.3.1.9). Catalysed by glucose-6-phosphate isomerase: CEW89_03360.

## Entner-Doudoroff pathway, glucose-6P => glyceraldehyde-3P + pyruvate (module M00008, complete in this genome)
1. beta-D-Glucose 6-phosphate => D-Glucono-1,5-lactone 6-phosphate. Reaction R02736 (zwf), as in step 1 of module M00004.
2. D-Glucono-1,5-lactone 6-phosphate => 6-Phospho-D-gluconate. Reaction R02035 (pgl), as in step 2 of module M00004.
3. 6-Phospho-D-gluconate => 2-Dehydro-3-deoxy-6-phospho-D-gluconate. 6-Phospho-D-gluconate <=> 2-Dehydro-3-deoxy-6-phospho-D-gluconate + H2O (R02036, EC 4.2.1.12). Catalysed by phosphogluconate dehydratase: CEW89_01460.
4. 2-Dehydro-3-deoxy-6-phospho-D-gluconate <=> D-Glyceraldehyde 3-phosphate + Pyruvate (R05605, EC 4.1.2.14). Catalysed by 2-dehydro-3-deoxyphosphogluconate aldolase / (4S)-4-hydroxy-2-oxoglutarate aldolase: CEW89_01445.

## Further reactions
* D-Fructose 6-phosphate => D-Fructose 1,6-bisphosphate. ATP + D-Fructose 6-phosphate <=> ADP + D-Fructose 1,6-bisphosphate (R00756, EC 2.7.1.11). Catalysed by 6-phosphofructokinase 2: CEW89_16590.
* D-Fructose 1,6-bisphosphate <=> D-Glyceraldehyde 3-phosphate. D-Fructose 1,6-bisphosphate <=> Glycerone phosphate + D-Glyceraldehyde 3-phosphate (R01068, EC 4.1.2.13). Catalysed by fructose-bisphosphate aldolase, class I: CEW89_06290.
* D-Ribose 5-phosphate <=> 5-Phospho-alpha-D-ribose 1-diphosphate. ATP + D-Ribose 5-phosphate <=> AMP + 5-Phospho-alpha-D-ribose 1-diphosphate (R01049, EC 2.7.6.1). Catalysed by ribose-phosphate pyrophosphokinase: CEW89_09225.
* D-Fructose 1,6-bisphosphate => D-Fructose 6-phosphate. D-Fructose 1,6-bisphosphate + H2O <=> D-Fructose 6-phosphate + Orthophosphate (R00762, EC 3.1.3.11). Catalysed by fructose-1,6-bisphosphatase II / sedoheptulose-1,7-bisphosphatase: glpX (CEW89_19425).
* alpha-D-Glucose 6-phosphate <=> beta-D-Fructose 6-phosphate (R02740, EC 5.3.1.9). Catalysed by glucose-6-phosphate isomerase: CEW89_03360.
* D-Glycerate => 2-Phospho-D-glycerate. D-Glycerate + ATP <=> 2-Phospho-D-glycerate + ADP (R08572, EC 2.7.1.165). Catalysed by glycerate 2-kinase: CEW89_07165.
* D-Ribose <=> D-Ribose 5-phosphate. ATP + D-Ribose <=> ADP + D-Ribose 5-phosphate (R01051, EC 2.7.1.15). Catalysed by ribokinase: CEW89_12845.
* alpha-D-Ribose 1-phosphate <=> D-Ribose 5-phosphate (R01057, EC 5.4.2.2, 5.4.2.7). Catalysed by phosphoglucomutase: CEW89_00640; phosphopentomutase: CEW89_18455.
* 2-Deoxy-D-ribose 1-phosphate <=> 2-Deoxy-D-ribose 5-phosphate (R02749, EC 5.4.2.7). Catalysed by phosphopentomutase: CEW89_18455.
* 2-Deoxy-D-ribose 5-phosphate <=> D-Glyceraldehyde 3-phosphate. 2-Deoxy-D-ribose 5-phosphate <=> D-Glyceraldehyde 3-phosphate + Acetaldehyde (R01066, EC 4.1.2.4). Catalysed by deoxyribose-phosphate aldolase: deoC (CEW89_16310).
* Deoxyribose <=> 2-Deoxy-D-ribose 5-phosphate. 2-Deoxy-D-ribose 5-phosphate + ADP <=> Deoxyribose + ATP (R02750, EC 2.7.1.15). Catalysed by ribokinase: CEW89_12845.
* D-Ribose 1,5-bisphosphate => 5-Phospho-alpha-D-ribose 1-diphosphate. D-Ribose 1,5-bisphosphate + ATP <=> 5-Phospho-alpha-D-ribose 1-diphosphate + ADP (R06836, EC 2.7.4.23). Catalysed by ribose 1,5-bisphosphokinase: phnN (CEW89_16410).

## Modules complete in this genome
* Pentose phosphate pathway (Pentose phosphate cycle) (M00004)
* PRPP biosynthesis, ribose-5P => PRPP (M00005)
* Pentose phosphate pathway, oxidative phase, glucose-6P => ribulose-5P (M00006)
* Pentose phosphate pathway, non-oxidative phase, fructose-6P => ribose-5P (M00007)
* Entner-Doudoroff pathway, glucose-6P => glyceraldehyde-3P + pyruvate (M00008)
